A KEGG organism pathway
Organism: Pseudomonas canadensis (Prokaryotes > Bacteria > other Gammaproteobacteria > Pseudomonas)
Genes are placed on KEGG's reference pathway by orthology. The organism may not use every step.

[Reactions]
* p-Cumate => cis-2,3-Dihydroxy-2,3-dihydro-p-cumate. p-Cumate + Oxygen + NADH + H+ <=> cis-2,3-Dihydroxy-2,3-dihydro-p-cumate + NAD+ (R05247, EC 1.14.12.25). Catalysed by p-cumate 2,3-dioxygenase subunit alpha: V6L78_24255.
* 2-Hydroxy-5-methyl-cis,cis-muconate <=> 2-Oxo-5-methyl-cis-muconate (R05389, EC 5.3.2.6). Catalysed by 4-oxalocrotonate tautomerase: V6L78_01955.

This pathway is Xylene degradation - Pseudomonas canadensis.
KEGG pathway pcaa00622
Class: Metabolism > Xenobiotics biodegradation and metabolism
